Regulon: 30128.t000496 targets
Species: Ricinus communis
Database: PlantRegMap
Method: promoter motif matches that lie in conserved elements or pass the FunTFBS conservation filter

Targets with a functional binding site (FunTFBS) (3):
29092.t000003, 29838.t000100, 29841.t000093

Targets with a motif in a conserved element (17):
27934.t000008 28543.t000010 29676.t000075 29738.t000030 29739.t000064 29842.t000192 29889.t000116 29929.t000127 29950.t000055 29983.t000092 30068.t000086 30111.t000041 30147.t000771 30169.t000173 30190.t000282 30190.t000419 30190.t000543
